Nucleotide Salvage Pathway in Polynucleobacter cosmopolitanus MWH MoIso2
Subsystem of EMBL GEMs Polynucleobacter cosmopolitanus MWH MoIso2, a genome-scale metabolic model of Polynucleobacter cosmopolitanus MWH MoIso2. It holds 64 reactions and 32 genes.
The model file names no subsystems; reactions are grouped by the subsystem or pathway that their identifiers have in BiGG, VMH, KEGG or MetaCyc, so a group may be only a fragment of its pathway.

- AMP + ATP ⇌ 2 ADP in the cytosol. Adenylate kinase (EC 2.7.4.3), encoded by WP_089515271.1.
- 2 ATP + H+ → P1,P4-Bis(5'-adenosyl) tetraphosphate + Diphosphate in the cytosol. Ap4A synthetase (EC 2.7.7), encoded by WP_089516538.1.
- P1,P4-Bis(5'-adenosyl) tetraphosphate + H2O → 2 ADP + 2 H+ in the cytosol. Ap4A hydrolase (EC 3.6.1.41), encoded by WP_089515204.1 or WP_089515936.1.
- ATP + H+ + H2O → ITP + Ammonium in the cytosol. ATP amine hydrolysis (spontaneous) (EC 3.5.4.18), spontaneous (no gene).
- AMP + ITP ⇌ ADP + IDP in the cytosol. Adentylate kinase (ITP), no gene assigned.
- H2O + ITP → H+ + IDP + Phosphate in the cytosol. Nucleoside-triphosphatase (ITP) (EC 3.6.1.5), encoded by WP_089515439.1.
- H2O + ITP → H+ + IMP + Diphosphate in the cytosol. Nucleoside triphosphate pyrophosphorylase (itp) (EC 3.6.1.8), encoded by WP_089516384.1.
- H2O + IMP → Inosine + Phosphate in the cytosol. 5'-nucleotidase (IMP) (EC 3.1.3.5), encoded by WP_089516568.1.
- ATP + Inosine → ADP + H+ + IMP in the cytosol. Insosine kinase (EC 2.7.1.73), no gene assigned.
- ATP + CMP ⇌ ADP + CDP in the cytosol. Cytidylate kinase (CMP) (EC 2.7.4.25), encoded by WP_089515421.1.
- ATP + CDP ⇌ ADP + CTP in the cytosol. Nucleoside-diphosphate kinase (ATP:CDP) (EC 2.7.4.6), encoded by WP_089516575.1.
- CTP + H2O → CDP + H+ + Phosphate in the cytosol. Nucleoside-triphosphatase (CTP) (EC 3.6.1.5), encoded by WP_089515439.1.
- CDP + Reduced thioredoxin → DCDP + H2O + Oxidized thioredoxin in the cytosol. Ribonucleoside-diphosphate reductase (CDP) (EC 1.17.4.1), encoded by WP_089516562.1 or (WP_089515169.1 and WP_089515170.1).
- ATP + DCMP ⇌ ADP + DCDP in the cytosol. Cytidylate kinase (dCMP) (EC 2.7.4.25), encoded by WP_089515421.1.
- ATP + DCDP ⇌ ADP + DCTP in the cytosol. Nucleoside-diphosphate kinase (ATP:dCDP) (EC 2.7.4.6), encoded by WP_089516575.1.
- DCTP + H+ + H2O → DUTP + Ammonium in the cytosol. DCTP deaminase (EC 3.5.4.13), encoded by WP_089515362.1.
- DUTP + H2O → DUMP + H+ + Diphosphate in the cytosol. DUTP diphosphatase (EC 3.6.1.23), encoded by WP_089514665.1.
- DUMP + H2O → Deoxyuridine + Phosphate in the cytosol. 5'-nucleotidase (dUMP) (EC 3.1.3.89), encoded by WP_089516568.1.
- ATP + Deoxyuridine → ADP + DUMP + H+ in the cytosol. Deoxyuridine kinase (ATP:Deoxyuridine) (EC 2.7.1.21), no gene assigned.
- DUMP + 5,10-Methylenetetrahydrofolate → 7,8-Dihydrofolate + DTMP in the cytosol. Thymidylate synthase (EC 2.1.1.45), encoded by WP_089515446.1.
- ATP + DTMP ⇌ ADP + DTDP in the cytosol. DTMP kinase (EC 2.7.4.9), encoded by WP_089516662.1.
- ATP + DTDP ⇌ ADP + DTTP in the cytosol. Nucleoside-diphosphate kinase (ATP:dTDP) (EC 2.7.4.6), encoded by WP_089516575.1.
- DTMP + H2O → Phosphate + Thymidine in the cytosol. 5'-nucleotidase (dTMP) (EC 3.1.3.89), encoded by WP_089516568.1.
- ATP + Thymidine → ADP + DTMP + H+ in the cytosol. Thymidine kinase (ATP:thymidine) (EC 2.7.1.21), no gene assigned.
- ATP + DUDP ⇌ ADP + DUTP in the cytosol. Nucleoside-diphosphate kinase (ATP:dUDP) (EC 2.7.4.6), encoded by WP_089516575.1.
- 2 GTP → 2 Diphosphate + Cyclic diguanosine monophosphate in the cytosol. Diguanylate cyclase, encoded by WP_089514748.1 or WP_089515145.1 or WP_089515577.1 or WP_089515913.1 or WP_089516084.1 or WP_089516603.1.
- GTP + H+ + H2O → Ammonium + XTP in the cytosol. GTP amine hydrolysis (spontaneous), spontaneous (no gene).
- H2O + XTP → H+ + Diphosphate + Xanthosine 5'-phosphate in the cytosol. Nucleoside triphosphate pyrophosphorylase (xtp) (EC 3.6.1.66), encoded by WP_089516384.1.
- H2O + Xanthosine 5'-phosphate → Phosphate + Xanthosine in the cytosol. 5'-nucleotidase (XMP) (EC 3.1.3.5), encoded by WP_089516568.1.
- H2O + 5-Phosphoguanylyl(3->5)guanosine → 2 GMP + H+ in the cytosol. Linear diguanylate phosphodiesterase, no gene assigned.
- ATP + GMP ⇌ ADP + GDP in the cytosol. Guanylate kinase (GMP:ATP) (EC 2.7.4.8), encoded by WP_089516382.1.
- GMP + H2O → Guanosine + Phosphate in the cytosol. 5'-nucleotidase (GMP) (EC 3.1.3.5), encoded by WP_089516568.1.
- ATP + Guanosine → ADP + GMP + H+ in the cytosol. Guanosine kinase (EC 2.7.1.73), no gene assigned.
- ATP + GDP ⇌ ADP + GTP in the cytosol. Nucleoside-diphosphate kinase (ATP:GDP) (EC 2.7.4.6), encoded by WP_089516575.1.
- ATP + UDP ⇌ ADP + UTP in the cytosol. Nucleoside-diphosphate kinase (ATP:UDP) (EC 2.7.4.6), encoded by WP_089516575.1.
- ATP + H+ + Nicotinate D-ribonucleotide ⇌ Deamino-NAD+ + Diphosphate in the cytosol. Nicotinate-nucleotide adenylyltransferase (EC 2.7.7.18), encoded by WP_089515319.1.
- DCMP + H2O → Deoxycytidine + Phosphate in the cytosol. 5'-nucleotidase (dCMP) (EC 3.1.3.89), encoded by WP_089516568.1.
- AMP + H2O → Adenosine + Phosphate in the cytosol. 5'-nucleotidase (AMP) (EC 3.1.3.5), encoded by WP_089516568.1.
- Adenosine + ATP → ADP + AMP + H+ in the cytosol. Adenosine kinase (EC 2.7.1.74), encoded by WP_089515171.1.
- Adenosine + Phosphate ⇌ Adenine + Alpha-D-Ribose 1-phosphate in the cytosol. Purine-nucleoside phosphorylase (Adenosine) (EC 2.4.2.1), no gene assigned.
- Adenine + 5-Phospho-alpha-D-ribose 1-diphosphate → AMP + Diphosphate in the cytosol. Adenine phosphoribosyltransferase (EC 2.4.2.8), no gene assigned.
- Deoxyadenosine + Phosphate ⇌ 2-Deoxy-D-ribose 1-phosphate + Adenine in the cytosol. Purine-nucleoside phosphorylase (Deoxyadenosine) (EC 2.4.2.1), no gene assigned.
- Deoxyinosine + Phosphate ⇌ 2-Deoxy-D-ribose 1-phosphate + Hypoxanthine in the cytosol. Purine-nucleoside phosphorylase (Deoxyinosine) (EC 2.4.2.4), no gene assigned.
- Phosphate + Uridine ⇌ Alpha-D-Ribose 1-phosphate + Uracil in the cytosol. Pyrimidine-nucleoside phosphorylase (uracil) (EC 2.4.2.3), no gene assigned.
- 5-Phospho-alpha-D-ribose 1-diphosphate + Uracil → Diphosphate + UMP in the cytosol. Uracil phosphoribosyltransferase (EC 2.4.2.9), encoded by WP_089515212.1.
- H2O + UMP → Phosphate + Uridine in the cytosol. 5'-nucleotidase (UMP) (EC 3.1.3.5), encoded by WP_089514902.1 or WP_089516568.1.
- ATP + UMP ⇌ ADP + UDP in the cytosol. UMP kinase (EC 2.7.4.4), encoded by WP_089515421.1 or WP_089516630.1.
- GTP + H2O → GDP + H+ + Phosphate in the cytosol. Nucleoside-triphosphatase (GTP) (EC 3.6.5.6), encoded by WP_089515439.1.
- GTP + H2O → GMP + H+ + Diphosphate in the cytosol. Nucleoside triphosphate pyrophosphorylase (gtp) (EC 3.6.1.8), encoded by WP_089515153.1.
- ADP + Reduced thioredoxin → DADP + H2O + Oxidized thioredoxin in the cytosol. Ribonucleoside-diphosphate reductase (ADP) (EC 1.17.4.1), encoded by WP_089516562.1 or (WP_089515169.1 and WP_089515170.1).
- ATP + DAMP ⇌ ADP + DADP in the cytosol. Deoxyadenylate kinase (EC 2.7.4.3), encoded by WP_089514891.1 or WP_089515271.1.
- ATP + DADP ⇌ ADP + DATP in the cytosol. Nucleoside-diphosphate kinase (ATP:dADP) (EC 2.7.4.6), encoded by WP_089516575.1.
- DATP + H+ + H2O → DITP + Ammonium in the cytosol. DATP amine hydrolysis (spontaneous), spontaneous (no gene).
- DITP + H2O → DIMP + H+ + Diphosphate in the cytosol. Nucleoside triphosphate pyrophosphorylase (ditp) (EC 3.6.1.66), encoded by WP_089516384.1.
- DIMP + H2O → Deoxyinosine + Phosphate in the cytosol. 5'-nucleotidase (dIMP), encoded by WP_089516568.1.
- DATP + H2O → DAMP + H+ + Diphosphate in the cytosol. Nucleoside triphosphate pyrophosphorylase (datp) (EC 3.6.1.19), encoded by WP_089514785.1.
- DAMP + H2O → Deoxyadenosine + Phosphate in the cytosol. 5'-nucleotidase (dAMP) (EC 3.1.3.89), encoded by WP_089516568.1.
- GDP + Reduced thioredoxin → DGDP + H2O + Oxidized thioredoxin in the cytosol. Ribonucleoside-diphosphate reductase (GDP) (EC 1.17.4.1), encoded by WP_089516562.1 or (WP_089515169.1 and WP_089515170.1).
- ATP + DGMP ⇌ ADP + DGDP in the cytosol. Deoxyguanylate kinase (dGMP:ATP) (EC 2.7.4.8), encoded by WP_089516382.1.
- ATP + DGDP ⇌ ADP + DGTP in the cytosol. Nucleoside-diphosphate kinase (ATP:dGDP) (EC 2.7.4.6), encoded by WP_089516575.1.
- DGTP + H2O → DGMP + H+ + Diphosphate in the cytosol. Nucleoside triphosphate pyrophosphorylase (dgtp) (EC 3.6.1.19), encoded by WP_089515153.1.
- DGMP + H2O → Deoxyguanosine + Phosphate in the cytosol. 5'-nucleotidase (dGMP) (EC 3.1.3.89), encoded by WP_089516568.1.
- DGTP + H2O → Deoxyguanosine + Inorganic triphosphate in the cytosol. Nucleoside triphosphate tripolyhydrolase (EC 3.1.5.1), encoded by WP_089515024.1.
- Reduced thioredoxin + UDP → DUDP + H2O + Oxidized thioredoxin in the cytosol. Ribonucleoside-diphosphate reductase (UDP) (EC 1.17.4.1), encoded by WP_089516562.1 or (WP_089515169.1 and WP_089515170.1).

Genes: WP_089515271.1, WP_089515171.1, WP_089515204.1, WP_089515936.1, WP_089516538.1, WP_089515421.1, WP_089514891.1, WP_089515362.1, WP_089516382.1, WP_089514748.1, WP_089515145.1, WP_089515577.1, WP_089515913.1, WP_089516084.1, WP_089516603.1, WP_089516662.1, WP_089514665.1, WP_089516575.1, WP_089515319.1, WP_089516568.1, WP_089514902.1, WP_089515439.1, WP_089515153.1, WP_089516384.1, WP_089514785.1, WP_089515024.1, WP_089516562.1, WP_089515169.1, WP_089515170.1, WP_089515446.1, WP_089516630.1, WP_089515212.1